IMP biosynthesis via salvage pathway in Fistulina hepatica ATCC 64428

Class: Purine metabolism. Proteins placed by automatic annotation (unreviewed entries).

Other members. Genes: FISHEDRAFT_64230 (A0A0D7AI52)
